ADP-L-glycero-beta-D-manno-heptose biosynthesis in Serratia ficaria

Class: Nucleotide-sugar biosynthesis. Proteins placed by automatic annotation (unreviewed entries).

Sub-pathway: ADP-L-glycero-beta-D-manno-heptose from D-glycero-beta-D-manno-heptose 7-phosphate
Step 1 of 4: D-glycero-beta-D-manno-heptose-7-phosphate kinase (EC 2.7.1.167); D-glycero-beta-D-manno-heptose 1-phosphate adenylyltransferase (EC 2.7.7.70). Genes: hldE (SAMEA4384070_04252, A0A240CB38)
  D-glycero-beta-D-manno-heptose 7-phosphate + ATP = D-glycero-beta-D-manno-heptose 1,7-bisphosphate + ADP + H(+) [RHEA:27473]
  D-glycero-beta-D-manno-heptose 1-phosphate + ATP + H(+) = ADP-D-glycero-beta-D-manno-heptose + diphosphate [RHEA:27465]
Step 4 of 4: ADP-glyceromanno-heptose 6-epimerase (EC 5.1.3.20). Genes: hldD (SAMEA4384070_04758, A0A240CEM5)
  ADP-D-glycero-beta-D-manno-heptose = ADP-L-glycero-beta-D-manno-heptose [RHEA:17577]
